Fatty acids biosynthesis in Trichormus variabilis ATCC 29413

Genome GCF_000204075.1 (Cyanobacteriota); 13 of 15 orthologous groups present.

- AccA, Acetyl-CoA carboxylase alpha subunit (COG0825; EC 6.4.1.2): AVA_RS12840 (WP_011319306.1, 326 aa)
- AccB, Biotin carboxyl carrier protein (COG0511): AVA_RS11705 (WP_011319098.1, 182 aa)
- AccC, Biotin carboxylase (COG0439; EC 6.3.4.14): AVA_RS00845 (WP_041456565.1, 533 aa)
- AccD, Acetyl-CoA carboxylase beta subunit (COG0777; EC 6.4.1.2): AVA_RS00935 (WP_011317074.1, 316 aa)
- FabD, Malonyl CoA-acyl carrier protein transacylase (COG0331; EC 2.3.1.39): AVA_RS13820 (WP_011319484.1, 292 aa)
- FabH, 3-oxoacyl-[acyl-carrier-protein] synthase III (COG0332; EC 2.3.1.41;EC 2.3.1.180): AVA_RS13815 (WP_011319483.1, 330 aa)
- FabG, 3-oxoacyl-[acyl-carrier-protein] reductase (COG1028; EC 1.1.1.100): AVA_RS01555 (WP_011317197.1, 262 aa), AVA_RS04950 (WP_011317832.1, 238 aa), AVA_RS09120 (WP_011318602.1, 274 aa), AVA_RS09415 (WP_011318663.1, 269 aa), AVA_RS09565 (WP_011318693.1, 231 aa), AVA_RS12300 (WP_011319210.1, 285 aa), AVA_RS14170 (WP_011319554.1, 248 aa), AVA_RS16895 (WP_011320062.1, 267 aa), AVA_RS17510 (WP_011320178.1, 249 aa), AVA_RS18965 (WP_011320441.1, 420 aa), AVA_RS19075 (WP_011320463.1, 251 aa), AVA_RS20125 (WP_011320662.1, 256 aa), AVA_RS20205 (WP_011320677.1, 1874 aa), AVA_RS21960 (WP_041457024.1, 266 aa), AVA_RS24070 (WP_011321405.1, 491 aa), AVA_RS24895 (WP_011321563.1, 327 aa), AVA_RS28475 (WP_011316793.1, 251 aa), AVA_RS29805 (WP_011320676.1, 2551 aa), AVA_RS30845 (WP_153228381.1, 50 aa)
- FabA, 3-hydroxymyristoyl/3-hydroxydecanoyl-[acyl carrier protein] dehydratase (COG0764; EC 4.2.1.59): AVA_RS00480 (WP_011316993.1, 171 aa), AVA_RS24105 (WP_011321411.1, 1605 aa)
- FabI, Enoyl-[acyl-carrier-protein] reductase (COG0623; EC 1.3.1.9): AVA_RS16630 (WP_041456288.1, 258 aa)
- FabB, 3-oxoacyl-[acyl-carrier-protein] synthase (COG0304; EC 2.3.1.41): AVA_RS06265 (WP_041456649.1, 388 aa), AVA_RS18485 (WP_011320353.1, 416 aa)
- CaiD, Enoyl-CoA hydratase/carnithine racemase (COG1024; EC 4.2.1.17;EC 4.2.1.149): AVA_RS16900 (WP_011320063.1, 253 aa)
- CaiA, Acyl-CoA dehydrogenase (COG1960; EC 1.3.99.-): AVA_RS00520 (WP_011317001.1, 412 aa), AVA_RS08355 (WP_011318461.1, 602 aa)
- AcpP, Acyl carrier protein (COG0236): AVA_RS08160 (WP_011318423.1, 1142 aa), AVA_RS08165 (WP_011318424.1, 3308 aa), AVA_RS08175 (WP_011318426.1, 3498 aa), AVA_RS08350 (WP_011318460.1, 128 aa), AVA_RS13120 (WP_011319357.1, 1764 aa), AVA_RS13145 (WP_011319362.1, 506 aa), AVA_RS18490 (WP_011320354.1, 84 aa), AVA_RS20205 (WP_011320677.1, 1874 aa), AVA_RS20210 (WP_011320678.1, 662 aa), AVA_RS20825 (WP_011320792.1, 1656 aa), AVA_RS20830 (WP_011320793.1, 1786 aa), AVA_RS24055 (WP_011321403.1, 85 aa), AVA_RS24070 (WP_011321405.1, 491 aa), AVA_RS24075 (WP_011321406.1, 1587 aa), AVA_RS24090 (WP_011321408.1, 1272 aa), AVA_RS24525 (WP_011321491.1, 627 aa), AVA_RS24530 (WP_011321492.1, 1646 aa), AVA_RS24545 (WP_011321495.1, 1093 aa), AVA_RS27960 (WP_011316891.1, 2791 aa), AVA_RS29805 (WP_011320676.1, 2551 aa), AVA_RS31195 (WP_011318425.1, 1424 aa), AVA_RS31245 (WP_011319551.1, 238 aa), AVA_RS31295 (WP_011320675.1, 1643 aa)
Not found in this genome: PaaJ (COG0183), FadB (COG1250)
